Pathway: Sulfur relay system - Candidatus Nanosynbacter lyticus
KEGG pathway sox04122
Organism: Candidatus Nanosynbacter lyticus (Prokaryotes > Bacteria > Bacteria incertae sedis > Nanosynbacter)
The steps and any description are KEGG's general ones. This genome's genes are matched to them by orthology.
Class: Genetic Information Processing > Folding, sorting and degradation

Genes
TM7x_02830: aminotransferase [K04487; EC 2.8.1.7]
TM7x_02820: transposon TnsE [K00566; EC 2.8.1.13]
